A KEGG organism pathway
Organism: Bartonella kosoy (Prokaryotes > Bacteria > Alphaproteobacteria > Bartonella)
Derived from the reference map by orthology, which does not show that the pathway is active here.

Reaction sequence 1 (genes listed for only part of it):
(1) D-Erythrose 4-phosphate <=> 4-Phospho-D-erythronate. Reaction R01825. No gene is listed for this step.
(2) 4-Phospho-D-erythronate <=> 2-Oxo-3-hydroxy-4-phosphobutanoate. Reaction R04210. No gene is listed for this step.
(3) 2-Oxo-3-hydroxy-4-phosphobutanoate <=> O-Phospho-4-hydroxy-L-threonine. O-Phospho-4-hydroxy-L-threonine + 2-Oxoglutarate <=> 2-Oxo-3-hydroxy-4-phosphobutanoate + L-Glutamate (R05085, EC 2.6.1.52). Catalysed by phosphoserine aminotransferase: D1093_04485.
(4) O-Phospho-4-hydroxy-L-threonine => 2-Amino-3-oxo-4-phosphonooxybutyrate. O-Phospho-4-hydroxy-L-threonine + NAD+ <=> 2-Amino-3-oxo-4-phosphonooxybutyrate + NADH + H+ (R05681, EC 1.1.1.262). Catalysed by 4-hydroxythreonine-4-phosphate dehydrogenase: pdxA (D1093_05625).
(5) 2-Amino-3-oxo-4-phosphonooxybutyrate => 3-Amino-2-oxopropyl phosphate. 2-Amino-3-oxo-4-phosphonooxybutyrate <=> 3-Amino-2-oxopropyl phosphate + CO2 (R07406, EC 1.1.1.262). Catalysed by 4-hydroxythreonine-4-phosphate dehydrogenase: pdxA.
(6) 3-Amino-2-oxopropyl phosphate => Pyridoxine phosphate. 3-Amino-2-oxopropyl phosphate + 1-Deoxy-D-xylulose 5-phosphate <=> Pyridoxine phosphate + Orthophosphate + 2 H2O (R05838, EC 2.6.99.2). Catalysed by pyridoxine 5-phosphate synthase: D1093_07690.
(7) Pyridoxine phosphate => Pyridoxal phosphate. Pyridoxine phosphate + Oxygen <=> Hydrogen peroxide + Pyridoxal phosphate (R00278, EC 1.4.3.5). Catalysed by pyridoxamine 5'-phosphate oxidase: pdxH (D1093_04830).

Further reactions:
O-Phospho-4-hydroxy-L-threonine => 4-Hydroxy-L-threonine. O-Phospho-4-hydroxy-L-threonine + H2O <=> 4-Hydroxy-L-threonine + Orthophosphate (R05086, EC 4.2.3.1). Catalysed by threonine synthase: D1093_04930.
Pyridoxine <=> Pyridoxal. Pyridoxine + Oxygen <=> Pyridoxal + Hydrogen peroxide (R01711, EC 1.4.3.5). Catalysed by pyridoxamine 5'-phosphate oxidase: pdxH.
Pyridoxamine phosphate => Pyridoxal phosphate. Pyridoxamine phosphate + H2O + Oxygen <=> Pyridoxal phosphate + Ammonia + Hydrogen peroxide (R00277, EC 1.4.3.5). Catalysed by pyridoxamine 5'-phosphate oxidase: pdxH.
Pyridoxamine <=> Pyridoxal. Pyridoxamine + H2O + Oxygen <=> Pyridoxal + Ammonia + Hydrogen peroxide (R01710, EC 1.4.3.5). Catalysed by pyridoxamine 5'-phosphate oxidase: pdxH.

Compounds on the reference map, across all species:
Pyridoxal phosphate; L-Glutamine; D-Ribose 5-phosphate; D-Glyceraldehyde 3-phosphate; Succinate semialdehyde; Pyridoxal; Glycolaldehyde; D-Erythrose 4-phosphate; Pyridoxine; Pyridoxamine; Pyridoxine phosphate; Pyridoxamine phosphate; 4-Pyridoxate; 4-Pyridoxolactone; 2-(Acetamidomethylene)succinate; 3-Hydroxy-2-methylpyridine-5-carboxylate; 4-Phospho-D-erythronate; 2-(Hydroxymethyl)-4-oxobutanoate; 3-Hydroxy-2-methylpyridine-4,5-dicarboxylate; 2-(Hydroxymethyl)-3-(acetamidomethylene)succinate; 3-Hydroxy-4-hydroxymethyl-2-methylpyridine-5-carboxylate; 2-Methyl-3-hydroxy-5-formylpyridine-4-carboxylate; Isopyridoxal; 5-Pyridoxolactone; 2-Oxo-3-hydroxy-4-phosphobutanoate; O-Phospho-4-hydroxy-L-threonine; 4-Hydroxy-L-threonine; 2-Amino-3-oxo-4-phosphonooxybutyrate; 3-Amino-2-oxopropyl phosphate

The pathway described above: Vitamin B6 metabolism - Bartonella kosoy
KEGG pathway bky00750
Class: Metabolism > Metabolism of cofactors and vitamins

Related pathways:
Glycolysis / Gluconeogenesis; Pentose phosphate pathway; Glyoxylate and dicarboxylate metabolism; Butanoate metabolism; Thiamine metabolism
